Nucleotide excision repair - Phaeobacter inhibens DSM 17395
KEGG pathway pga03420
Organism: Phaeobacter inhibens DSM 17395 (Prokaryotes > Bacteria > Alphaproteobacteria > Phaeobacter)
Derived from the reference map by orthology, which does not show that the pathway is active here.
Class: Genetic Information Processing > Replication and repair

[Genes]
mfd (PGA1_c14920): transcription-repair-coupling factor Mfd [K03723; EC 5.6.2.4]
uvrA (PGA1_c17370): uvrABC system protein [K03701]
uvrB (PGA1_c26160): uvrABC system protein [K03702]
uvrC (PGA1_c02880): uvrABC system protein [K03703]
